Organism: Planotetraspora silvatica. Proteins placed by automatic annotation (unreviewed entries).

Sub-pathway: (R)-pantoate from 3-methyl-2-oxobutanoate
Step 1 of 2: 3-methyl-2-oxobutanoate hydroxymethyltransferase (EC 2.1.2.11). Genes: panB_1 (Psi02_03890, A0A8J3UST4)
  (6R)-5,10-methylene-5,6,7,8-tetrahydrofolate + 3-methyl-2-oxobutanoate + H2O = 2-dehydropantoate + (6S)-5,6,7,8-tetrahydrofolate [RHEA:11824]

Sub-pathway: (R)-pantothenate from (R)-pantoate and beta-alanine
Step 1 of 1: pantoate--beta-alanine ligase (AMP-forming) (EC 6.3.2.1). Genes: panC1 (Psi02_50590, A0A8J3XPW9)
  (R)-pantoate + beta-alanine + ATP = (R)-pantothenate + AMP + diphosphate + H(+) [RHEA:10912]

Pathway: (R)-pantothenate biosynthesis (cofactor biosynthesis) in Planotetraspora silvatica.
